EMBL GEMs Algiphilus aromaticivorans DG1253: Folate Metabolism
Organism: Algiphilus aromaticivorans DG1253
9 reactions and 8 genes.
The model file names no subsystems; reactions are grouped by the subsystem or pathway that their identifiers have in BiGG, VMH, KEGG or MetaCyc, so a group may be only a fragment of its pathway.

- Glycolaldehyde + H2O + NAD+ -> Glycolate + 2 H+ + NADH in the cytosol. Glycolaldehyde dehydrogenase (EC 1.2.1.21), encoded by WP_043767737.1 or WP_043769329.1 or WP_043769867.1.
- ATP + 2 Amino 4 hydroxy 6 hydroxymethyl 7 8 dihydropteridine -> AMP + H+ + 2 Amino 4 hydroxy 6 hydroxymethyl 7 8 dihydropteridine diphosphate in the cytosol. 2-amino-4-hydroxy-6-hydroxymethyldihydropteridine diphosphokinase, no gene assigned.
- 4-Aminobenzoate + 2 Amino 4 hydroxy 6 hydroxymethyl 7 8 dihydropteridine diphosphate -> Dihydropteroate + Diphosphate in the cytosol. Dihydropteroate synthase (EC 2.5.1.15), encoded by WP_043767306.1.
- 5,10-Methylenetetrahydrofolate + NADP+ <-> 5,10-Methenyltetrahydrofolate + NADPH in the cytosol. Methylenetetrahydrofolate dehydrogenase (NADP) (EC 1.5.1.5), encoded by WP_043765516.1.
- H2O + 5,10-Methenyltetrahydrofolate <-> 10-Formyltetrahydrofolate + H+ in the cytosol. Methenyltetrahydrofolate cyclohydrolase (EC 3.5.4.9), encoded by WP_043765516.1.
- H2O + 5,10-Methenyltetrahydrofolate -> 5-Formyltetrahydrofolate + H+ in the cytosol. Tetrahydrofolate aminomethyltransferase (EC 2.1.2.10), encoded by WP_043765871.1.
- 5-Formyltetrahydrofolate + H+ -> H2O + 5,10-Methenyltetrahydrofolate in the cytosol. Aminomethyltransferase (EC 2.1.2.10), encoded by WP_084191509.1.
- 5-Formyltetrahydrofolate + ATP -> ADP + 5,10-Methenyltetrahydrofolate + Phosphate in the cytosol. 5 formethyltetrahydrofolate cyclo ligase (EC 6.3.3.2), encoded by WP_084191509.1.
- 2 H+ + 5,10-Methylenetetrahydrofolate + NADPH -> 5-Methyltetrahydrofolate + NADP+ in the cytosol. 5 10 methylenetetrahydrofolatereductase  NADPH (EC 1.5.1.20), encoded by WP_043769257.1.